Menaquinone biosynthesis in Corynebacterium stationis

Class: Quinol/quinone metabolism. Proteins placed by automatic annotation (unreviewed entries).

Sub-pathway: menaquinol from 1,4-dihydroxy-2-naphthoate
Step 1 of 2: 1,4-dihydroxy-2-naphthoate polyprenyltransferase (EC 2.5.1.74). Genes: menA (AYJ05_03750, A0A177ICP7)
  an all-trans-polyprenyl diphosphate + 1,4-dihydroxy-2-naphthoate + H(+) = a 2-demethylmenaquinol + CO2 + diphosphate [RHEA:26478]
Step 2 of 2: demethylmenaquinone methyltransferase (EC 2.1.1.163). Genes: menG (AYJ05_03610, A0A177IEP3)
  a 2-demethylmenaquinol + S-adenosyl-L-methionine = a menaquinol + S-adenosyl-L-homocysteine + H(+) [RHEA:42640]

Not placed at a step:
Member: o-succinylbenzoate synthase (EC 4.2.1.113). Genes: menC (AYJ05_03665, A0A177ID41)
  (1R,6R)-6-hydroxy-2-succinyl-cyclohexa-2,4-diene-1-carboxylate = 2-succinylbenzoate + H2O [RHEA:10196]
Member: 2-succinyl-5-enolpyruvyl-6-hydroxy-3-cyclohexene-1-carboxylic-acid synthase (EC 2.2.1.9). Genes: menD (AYJ05_03625, A0A177ICI9)
  isochorismate + 2-oxoglutarate + H(+) = 5-enolpyruvoyl-6-hydroxy-2-succinyl-cyclohex-3-ene-1-carboxylate + CO2 [RHEA:25593]
Member: 1,4-dihydroxy-2-naphthoyl-CoA synthase (EC 4.1.3.36). Genes: menB (AYJ05_03670, A0A110A802)
  2-succinylbenzoyl-CoA + H(+) = 1,4-dihydroxy-2-naphthoyl-CoA + H2O [RHEA:26562]
